Protoporphyrin-IX biosynthesis in Marinirhabdus gelatinilytica

Class: Porphyrin-containing compound metabolism. Proteins placed by automatic annotation (unreviewed entries).

Sub-pathway: 5-aminolevulinate from L-glutamyl-tRNA(Glu)
Step 1 of 2: glutamyl-tRNA reductase (EC 1.2.1.70). Genes: hemA (C8D94_101473, A0A370QJR2)
  (S)-4-amino-5-oxopentanoate + tRNA(Glu) + NADP(+) = L-glutamyl-tRNA(Glu) + NADPH + H(+) [RHEA:12344]
Step 2 of 2: glutamate-1-semialdehyde 2,1-aminomutase (EC 5.4.3.8). Genes: hemL (C8D94_105182, A0A370Q7L4)
  (S)-4-amino-5-oxopentanoate = 5-aminolevulinate [RHEA:14265]

Sub-pathway: coproporphyrinogen-III from 5-aminolevulinate
Step 1 of 4: porphobilinogen synthase (EC 4.2.1.24). Genes: C8D94_101463 (A0A370QJT7)
  2 5-aminolevulinate = porphobilinogen + 2 H2O + H(+) [RHEA:24064]
Step 4 of 4: uroporphyrinogen decarboxylase (EC 4.1.1.37). Genes: hemE (C8D94_101470, A0A370QJQ7)
  uroporphyrinogen III + 4 H(+) = coproporphyrinogen III + 4 CO2 [RHEA:19865]

Sub-pathway: protoporphyrin-IX from protoporphyrinogen-IX
Step 1 of 1. Genes: C8D94_101478 (A0A370QJQ9)
  protoporphyrinogen IX + 3 A = protoporphyrin IX + 3 AH2 [RHEA:62000]
